Pathway: Sphingolipid metabolism - Streptomyces castrisilvae
KEGG pathway scat00600
Organism: Streptomyces castrisilvae (Prokaryotes > Bacteria > Actinomycetota > Streptomyces)
Derived from the reference map by orthology, which does not show that the pathway is active here.
Only part of this genome's gene assignments is listed here.
Class: Metabolism > Lipid metabolism

[Reactions]
* Digalactosylceramide => Galactosylceramide. Digalactosylceramide + H2O <=> Galactosylceramide + D-Galactose (R04019, EC 3.2.1.22). Catalysed by alpha-galactosidase: P8A18_02125.
* Glucosylceramide => N-Acylsphingosine. Glucosylceramide + H2O <=> D-Glucose + N-Acylsphingosine (R01498, EC 3.2.1.45). Catalysed by glucosylceramidase: P8A18_00535.
* Gangliotriaosylceramide-II3 sulfate => Lactosylceramide sulfate. Gangliotriaosylceramide-II3 sulfate + H2O <=> Lactosylceramide sulfate + N-Acetyl-D-galactosamine (R12963, EC 3.2.1.52). Catalysed by hexosaminidase: P8A18_10850, P8A18_23375.
* Globoside => alpha-D-Galactosyl-(1->4)-beta-D-galactosyl-(1->4)-beta-D-glucosyl-(1<->1)-ceramide. alpha-D-Galactosyl-(1->4)-beta-D-galactosyl-(1->4)-beta-D-glucosyl-(1<->1)-ceramide + N-Acetyl-D-galactosamine <=> Globoside + H2O (R04184, EC 3.2.1.52). Catalysed by hexosaminidase: P8A18_10850, P8A18_23375.
* alpha-D-Galactosyl-(1->4)-beta-D-galactosyl-(1->4)-beta-D-glucosyl-(1<->1)-ceramide => Lactosylceramide. alpha-D-Galactosyl-(1->4)-beta-D-galactosyl-(1->4)-beta-D-glucosyl-(1<->1)-ceramide + H2O <=> D-Galactose + Lactosylceramide (R03618, EC 3.2.1.22). Catalysed by alpha-galactosidase: P8A18_02125.
* N-Acetyl-D-galactosaminyl-(N-acetylneuraminyl)-D-galactosyl-D-glucosylceramide => GM3. N-Acetyl-D-galactosaminyl-(N-acetylneuraminyl)-D-galactosyl-D-glucosylceramide + H2O <=> GM3 + N-Acetyl-D-galactosamine (R04586, EC 3.2.1.52). Catalysed by hexosaminidase: P8A18_10850, P8A18_23375.
* GA2 => Lactosylceramide. GA2 + H2O <=> Lactosylceramide + N-Acetyl-D-galactosamine (R03492, EC 3.2.1.52). Catalysed by hexosaminidase: P8A18_10850, P8A18_23375.
* D-Glucosylsphingosine => Sphingosine. D-Glucosylsphingosine + H2O <=> D-Glucose + Sphingosine (R13178, EC 3.2.1.45). Catalysed by glucosylceramidase: P8A18_00535.
